# Stenotrophomonas acidaminiphila PDF1

Carbohydrate-active enzymes of this genome, by CAZy family (locus or protein name [GenBank protein]).
Taxonomy ID: 128780
Lineage: cellular organisms; Bacteria; Pseudomonadati; Pseudomonadota; Gammaproteobacteria; Lysobacterales; Lysobacteraceae; Stenotrophomonas
Glycoside Hydrolases (GH) in 32 proteins; GlycosylTransferases (GT) in 38 proteins; Carbohydrate Esterases (CE) in 2 proteins; Carbohydrate-Binding Modules (CBM) in 8 proteins

GH2
  QLF99_01510 [WHL19148.1]
GH3
  QLF99_01260 [WHL20526.1]
  QLF99_06485 (NagZ) [WHL20063.1]
GH8
  QLF99_15025 (BcsZ) [WHL18353.1]
  QLF99_15080 (BcsZ) [WHL18364.1]
GH13
  QLF99_05190 [WHL19816.1]
  QLF99_05210 [WHL19820.1]
GH15
  QLF99_04840 [WHL19750.1]
GH18
  QLF99_01995 [WHL19234.1]
GH20
  QLF99_06560 [WHL20078.1]
  QLF99_03135 [WHL19445.1]
  QLF99_03110 [WHL19440.1]
  QLF99_03120 [WHL19442.1]
GH23
  QLF99_03180 [WHL19453.1]
  QLF99_06945 [WHL20147.1]
GH23+CBM50
  QLF99_04435 [WHL19676.1]
  QLF99_11450 [WHL17686.1]
GH24
  QLF99_11140 [WHL17625.1]
GH31+CBM32+CBM51
  QLF99_05705 [WHL19909.1]
GH47
  QLF99_01515 [WHL19149.1]
GH73
  QLF99_09285 (FlgJ) [WHL17279.1]
GH92
  QLF99_01485 [WHL19143.1]
  QLF99_01705 [WHL19184.1]
GH97
  QLF99_05200 [WHL19818.1]
GH103
  QLF99_00220 [WHL18922.1]
  QLF99_03005 (MltB) [WHL19421.1]
GH109
  QLF99_05715 [WHL19911.1]
GH144
  QLF99_08120 [WHL20593.1]
GH171
  QLF99_03115 [WHL19441.1]
GH186
  QLF99_17575 [WHL18825.1]
GHnc
  QLF99_03010 [WHL19422.1]
  QLF99_04610 (MltG) [WHL19707.1]
GT2
  QLF99_01650 [WHL19175.1]
  QLF99_16615 [WHL18646.1]
  QLF99_13670 [WHL18103.1]
  QLF99_01665 [WHL19178.1]
  QLF99_02720 [WHL19366.1]
  QLF99_04550 [WHL19695.1]
  QLF99_16995 [WHL18719.1]
  QLF99_15090 (BcsA) [WHL18366.1]
  QLF99_17185 [WHL18753.1]
  QLF99_15105 [WHL18368.1]
  QLF99_15040 (BcsA) [WHL18356.1]
  QLF99_13150 [WHL18005.1]
  QLF99_02785 (MdoH) [WHL19379.1]
GT2+GT2
  QLF99_02670 (fragment) [WHL19357.1]
  QLF99_09385 [WHL20604.1]
GT2+GTnc
  QLF99_05125 [WHL19803.1]
GT4
  QLF99_03455 [WHL19506.1]
  QLF99_07450 [WHL20235.1]
  QLF99_13655 [WHL18100.1]
  QLF99_04305 [WHL19660.1]
  QLF99_09365 [WHL17294.1]
GT9
  QLF99_04475 [WHL19683.1]
GT19
  QLF99_12345 (LpxB) [WHL20631.1]
GT20
  QLF99_04835 (OtsA) [WHL19749.1]
GT25
  QLF99_01645 [WHL19174.1]
GT28
  QLF99_14880 (MurG) [WHL20653.1]
GT30
  QLF99_03470 (WaaA) [WHL19509.1]
GT41
  QLF99_03650 [WHL19541.1]
GT51
  QLF99_05130 (MrcB) [WHL19804.1]
  QLF99_12970 (PbpC) [WHL17970.1]
  QLF99_14025 [WHL18168.1]
  QLF99_13155 (MtgA) [WHL20637.1]
GT119
  QLF99_03000 (RodA) [WHL19420.1]
  QLF99_14885 (FtsW) [WHL18329.1]
GT121
  QLF99_01660 [WHL19177.1]
  QLF99_03460 [WHL19507.1]
GTnc
  QLF99_15110 [WHL18369.1]
CE9
  QLF99_03165 (NagA) [WHL19450.1]
CE11
  QLF99_14855 (LpxC) [WHL18324.1]
CBM50
  QLF99_07295 [WHL20209.1]
  QLF99_01625 [WHL19170.1]
  QLF99_01395 [WHL19125.1]
  QLF99_11715 [WHL17730.1]